# Chromatin organisation > nucleosome remodeling > SWI/SNF chromatin remodeling complexes > BAF-type modules > component BCL7B

Organism: Arabidopsis thaliana
Source: MapMan bin assignment (PLAZA 5.0)

Genes assigned to this bin (2):
- AT4G22320 (golgin family A protein)
- AT5G55210 (uncharacterized protein)

Identifier: 12.4.1.2.3
Parent bin: Chromatin organisation > nucleosome remodeling > SWI/SNF chromatin remodeling complexes > BAF-type modules
